alpha-Linolenic acid metabolism in unclassified Roseburia (metagenomic species pangenome msp_1120)
Subsystem of Gut microbiome atlas model msp_1120, a genome-scale metabolic model of unclassified Roseburia (metagenomic species pangenome msp_1120). It holds 3 reactions.
The model file names no subsystems; reactions are grouped by the subsystem or pathway that their identifiers have in BiGG, VMH, KEGG or MetaCyc, so a group may be only a fragment of its pathway.

1. rxn07679, EC 4.2.1.17, 4.2.1.74
   H2O + trans-2-Enoyl-OPC8-CoA -> 3-Hydroxy-OPC8-CoA  (cytosol)

2. rxn07683, EC 4.2.1.17, 4.2.1.74
   H2O + trans-2-Enoyl-OPC6-CoA -> 3-Hydroxy-OPC6-CoA  (cytosol)

3. rxn07687, EC 4.2.1.17, 4.2.1.74
   H2O + trans-2-Enoyl-OPC4-CoA -> 3-Hydroxy-OPC4-CoA  (cytosol)